Organism: Halobacillus halophilus DSM 2266. Proteins placed by automatic annotation (unreviewed entries).

Member: carnitine 3-dehydrogenase (EC 1.1.1.108). Genes: HBHAL_4278 (I0JR49)
  carnitine + NAD(+) = 3-dehydrocarnitine + NADH + H(+) [RHEA:19265]

Pathway: carnitine metabolism (amine and polyamine metabolism) in Halobacillus halophilus DSM 2266.
